Glycerophospholipid metabolism in Krasilnikovia cinnamomea

Class: Membrane lipid metabolism. Proteins placed by automatic annotation (unreviewed entries).

Member: glycerol-3-phosphate dehydrogenase [NAD(P)(+)] (EC 1.1.1.94); glycerol-3-phosphate dehydrogenase (NAD(+)) (EC 1.1.1.8). Genes: gpsA (EV385_1570, A0A4Q7ZHZ3)
  sn-glycerol 3-phosphate + NAD(+) = dihydroxyacetone phosphate + NADH + H(+) [RHEA:11092]
  sn-glycerol 3-phosphate + NADP(+) = dihydroxyacetone phosphate + NADPH + H(+) [RHEA:11096]
